MapMan bin: Cell cycle organisation > mitosis and meiosis > meiotic recombination > meiotic crossover > class I interference-sensitive crossover pathway > DNA helicase (RCK/MER3)
Species: Brassica rapa
Database: MapMan bin assignment (PLAZA 5.0)
Identifier: 13.3.5.5.1.1
Parent bin: Cell cycle organisation > mitosis and meiosis > meiotic recombination > meiotic crossover > class I interference-sensitive crossover pathway

Genes assigned to this bin (1):
- BraA02t08564Z
